S-adenosylmethioninamine biosynthesis in Acetobacter pasteurianus

Class: Amine and polyamine biosynthesis. Proteins placed by automatic annotation (unreviewed entries).

Sub-pathway: S-adenosylmethioninamine from S-adenosyl-L-methionine
Step 1 of 1: adenosylmethionine decarboxylase (EC 4.1.1.50). Genes: speH (APE01nite_21180, A0A4Y3TTI6)
  S-adenosyl-L-methionine + H(+) = S-adenosyl 3-(methylsulfanyl)propylamine + CO2 [RHEA:15981]
